MapMan bin: Lipid metabolism > lipid degradation > phospholipase activities > phospholipase A1 activities > phospholipase A1 (PC-PLA1)
Species: Lactuca sativa
Database: MapMan bin assignment (PLAZA 5.0)
Identifier: 5.7.2.1.1
Parent bin: Lipid metabolism > lipid degradation > phospholipase activities > phospholipase A1 activities

Genes assigned to this bin (16):
- Lsat_1_v5_gn_6_7940
- Lsat_1_v5_gn_5_66800
- Lsat_1_v5_gn_1_24360
- Lsat_1_v5_gn_1_116841
- Lsat_1_v5_gn_8_139701
- Lsat_1_v5_gn_1_67100
- Lsat_1_v5_gn_7_12001
- Lsat_1_v5_gn_4_39640
- Lsat_1_v5_gn_1_117180
- Lsat_1_v5_gn_1_117460
- Lsat_1_v5_gn_6_25540
- Lsat_1_v5_gn_9_97161
- Lsat_1_v5_gn_6_94020
- Lsat_1_v5_gn_1_117280
- Lsat_1_v5_gn_7_29201
- Lsat_1_v5_gn_4_13301
